Chloroalkane and chloroalkene degradation - Methylobacterium mesophilicum
KEGG pathway mmes00625
Organism: Methylobacterium mesophilicum (Prokaryotes > Bacteria > Alphaproteobacteria > Methylobacterium)
Genes are placed on KEGG's reference pathway by orthology. The organism may not use every step.
Only part of this genome's gene assignments is listed here.
Class: Metabolism > Xenobiotics biodegradation and metabolism

## Reactions
  2-Chloroethanol => Chloroacetaldehyde. 2-Chloroethanol + 2 Ferricytochrome c <=> Chloroacetaldehyde + 2 Ferrocytochrome c + 2 H+ (R05285, EC 1.1.2.8). Catalysed by alcohol dehydrogenase (cytochrome c): MMSR116_21850, MMSR116_27025.
  Chloroacetaldehyde => Chloroacetic acid. Chloroacetaldehyde + NAD+ + H2O <=> Chloroacetic acid + NADH + H+ (R05286, EC 1.2.1.3). Catalysed by aldehyde dehydrogenase (NAD+): MMSR116_11620, MMSR116_27405.
  Chloroacetic acid => Glycolate. Chloroacetic acid + H2O <=> Glycolate + Hydrochloric acid (R05287, EC 3.8.1.2, 3.8.1.3). Catalysed by 2-haloacid dehalogenase: MMSR116_09520, MMSR116_29985; haloacetate dehalogenase: MMSR116_01210.
  2-Chloroethanol => Chloroacetaldehyde. 2-Chloroethanol + 2 Ferricytochrome cL <=> Chloroacetaldehyde + 2 Ferrocytochrome cL + 2 H+ (R09128, EC 1.1.2.7). Catalysed by methanol dehydrogenase (cytochrome c) subunit 1: MMSR116_00880; methanol dehydrogenase (cytochrome c) subunit 2: MMSR116_00895.
  trans-3-Chloroallyl aldehyde => trans-3-Chloroacrylic acid. trans-3-Chloroallyl aldehyde + H2O <=> trans-3-Chloroacrylic acid + 2 H+ (R05237, EC 1.2.1.3). Catalysed by aldehyde dehydrogenase (NAD+): MMSR116_11620, MMSR116_27405.
  cis-3-Chloroallyl aldehyde => cis-3-Chloroacrylic acid. cis-3-Chloroallyl aldehyde + H2O <=> cis-3-Chloroacrylic acid + 2 H+ (R05238, EC 1.2.1.3). Catalysed by aldehyde dehydrogenase (NAD+): MMSR116_11620, MMSR116_27405.
